GMP biosynthesis in Fasciola hepatica

Class: Purine metabolism. Proteins placed by automatic annotation (unreviewed entries).

Other members. Genes: D915_002023 (A0A4E0S3B7)
